Protoheme biosynthesis in Paludibaculum fermentans

Class: Porphyrin-containing compound metabolism. Proteins placed by automatic annotation (unreviewed entries).

Sub-pathway: protoheme from protoporphyrin-IX
Step 1 of 1: protoporphyrin ferrochelatase (EC 4.98.1.1); coproporphyrin ferrochelatase (EC 4.99.1.9). Genes: hemH (IRI77_25090, A0A7S7NMV1)
  heme b + 2 H(+) = protoporphyrin IX + Fe(2+) [RHEA:22584]
  Fe-coproporphyrin III + 2 H(+) = coproporphyrin III + Fe(2+) [RHEA:49572]

Not placed at a step:
Member: coproporphyrinogen III oxidase (coproporphyrin-forming) (EC 1.3.3.15). Genes: hemG (IRI77_24555, A0A7S7NLV6)
  coproporphyrinogen III + 3 O2 = coproporphyrin III + 3 H2O2 [RHEA:43436]
